A KEGG organism pathway
Organism: Leptonychotes weddellii (Weddell seal) (Eukaryotes > Animals > Mammals > Carnivora)
The steps and any description are KEGG's general ones. This genome's genes are matched to them by orthology.

[Interactions and regulation (reference wiring, genes placed by orthology)]
- PTPN1 group (PTPN1, PTPN11, PTPRF, 102736656 [PTPN11]) inhibits INSR.
- PTPN1 group inhibits IRS1 by dephosphorylation.
- INSR activates IRS1 by phosphorylation.
- IRS1 activates PIK3CB group (PIK3CB, PIK3CD, PIK3CA, PIK3R2, PIK3R3, PIK3R1).
- PIK3CB group activates PRKCZ.
- INS indirectly activates RPS6KA6/RPS6KA3/RPS6KA1.
- INS activates INSR.
- RPS6KA6/RPS6KA3/RPS6KA1 activates PPP1CB group (PPP1CB, PPP1CA, PPP1CC, PPP1R3B, PPP1R3C, PPP1R3A, PPP1R3E) by phosphorylation.
- PPP1CB group activates GYS2/GYS1 by dephosphorylation.
- GYS2/GYS1 activates Starch.
- PRKCB inhibits INSR by phosphorylation.
- MTOR activates RPS6KB2/RPS6KB1 by phosphorylation.
- RPS6KB2/RPS6KB1 inhibits IRS1 by phosphorylation.
- GSK3B inhibits GYS2/GYS1 by phosphorylation.
- TRIB3 inhibits AKT3/AKT2/AKT1.
- PRKAA1 group (PRKAA1, PRKAA2, PRKAB1, PRKAB2, PRKAG1, PRKAG2, PRKAG3) inhibits ACACB by phosphorylation.
- Malonyl-CoA inhibits CPT1B.
- N-Acylsphingosine activates PRKCQ group (PRKCQ, PRKCB, PRKCD, 102730196 [PRKCD]) and PTPA.
- PRKCQ group inhibits IRS1 by phosphorylation.
- PTPA inhibits AKT3/AKT2/AKT1 by dephosphorylation.
- INS indirectly activates NR1H3/NR1H2 and SREBF1.
- INSR activates IRS2 by phosphorylation.
- IRS1 activates PIK3CB group.
- IRS2 activates PIK3CB group.
- NR1H3/NR1H2 indirectly activates SREBF1.
- SREBF1 induces expression of ACACB.
- PPP1CB group indirectly inhibits PYGL/PYGB/PYGM by dephosphorylation.
- PYGL/PYGB/PYGM indirectly activates D-Glucose.
- D-Fructose acts indirectly on PPARGC1B.
- D-Fructose indirectly activates MLXIP/MLXIPL.
- PPARGC1B activates SREBF1 and MLXIP/MLXIPL.
- MLXIP/MLXIPL induces expression of ACACB.
- D-Glucose acts indirectly on PTPA.
- PTPA activates MLXIP/MLXIPL by dephosphorylation.
- PPARGC1A activates PPARA.
- PPARA activates TRIB3.
- FOXO1 induces expression of PCK1/PCK2 and G6PC2/G6PC3/G6PC.
- G6PC2/G6PC3/G6PC indirectly activates D-Glucose.
- PCK1/PCK2 indirectly activates D-Glucose.
- Malonyl-CoA inhibits CPT1A/102742042 [CPT1A].
- Diacylglycerol activates PRKCE and IKBKB.
- PRKCE activates MAPK10/MAPK8.
- PRKCE inhibits INSR by phosphorylation.
- MAPK10/MAPK8 inhibits IRS2 by phosphorylation.
- INSR activates OGT by phosphorylation.
- IRS1 activates PIK3CB group by phosphorylation.
- PIK3CB group activates Phosphatidylinositol-3,4,5-trisphosphate.
- OGT inhibits IRS1, PIK3CB group and AKT3/AKT2/AKT1 by glycosylation.
- OGT glycosylates NOS3/102741156 [NOS3], GSK3B, NR1H3/NR1H2 and MLXIP/MLXIPL.
- AKT3/AKT2/AKT1 activates NOS3/102741156 [NOS3] by phosphorylation.
- AKT3/AKT2/AKT1 inhibits GSK3B and FOXO1 by phosphorylation.
- NOS3/102741156 [NOS3] activates Nitric oxide.
- GYS2/GYS1 glycosylates OGT.
- GYS2/GYS1 activates (Gal)3 (GlcNAc)4 (Man)3.
- PTEN inhibits Phosphatidylinositol-3,4,5-trisphosphate by dephosphorylation.
- OGA indirectly inhibits OGT.
- IL6 indirectly activates STAT3.
- STAT3 induces expression of SOCS3.
- SOCS3 indirectly inhibits IRS1.
- Nitric oxide inhibits IRS1.
- TNF activates TNFRSF1A.
- TNFRSF1A indirectly activates MAPK10/MAPK8 and IKBKB.
- IKBKB phosphorylates NFKBIA.
- IKBKB inhibits IRS1 by phosphorylation.
- NFKBIA dissociates from NFKB1/RELA.
- NFKB1/RELA indirectly activates NOS3/102741156 [NOS3].
- NFKB1/RELA induces expression of IL6 and TNF.
- NOS3/102741156 [NOS3] indirectly activates Nitric oxide.
- MAPK10/MAPK8 inhibits IRS1 by phosphorylation.
- SOCS3 acts indirectly on SREBF1.
- SOCS3 inhibits IRS1 and IRS2.
- SREBF1 indirectly inhibits IRS2.
- IKBKB inhibits IRS2 by phosphorylation.
- OGT glycosylates CRTC2 and FOXO1.
- CRTC2 activates CREB1 group (CREB1, CREB3L2, CREB3, CREB3L4, CREB3L3, CREB3L1).
- CREB1 group indirectly activates PPARGC1A.
- PPARGC1A activates OGT.

[Genes]
- PYGL (102738860): glycogen phosphorylase, liver form isoform X5 [K00688; EC 2.4.1.1]
- PYGB (102746309): glycogen phosphorylase, brain form [K00688; EC 2.4.1.1]
- PYGM (102747576): glycogen phosphorylase, muscle form [K00688; EC 2.4.1.1]
- GYS2 (102729895): glycogen [starch] synthase, liver [K00693; EC 2.4.1.11]
- GYS1 (102750002): glycogen [starch] synthase, muscle [K00693; EC 2.4.1.11]
- GFPT1 (102727280): glutamine--fructose-6-phosphate aminotransferase [isomerizing] 1 [K00820; EC 2.6.1.16]
- GFPT2 (102729699): glutamine--fructose-6-phosphate aminotransferase [isomerizing] 2 isoform X1 [K00820; EC 2.6.1.16]
- PIK3CB (102738988): phosphatidylinositol 4,5-bisphosphate 3-kinase catalytic subunit beta isoform isoform X1 [K00922; EC 2.7.1.153]
- PIK3CD (102743753): phosphatidylinositol 4,5-bisphosphate 3-kinase catalytic subunit delta isoform isoform X4 [K00922; EC 2.7.1.153]
- PIK3CA (102749194): phosphatidylinositol 4,5-bisphosphate 3-kinase catalytic subunit alpha isoform [K00922; EC 2.7.1.153]
- G6PC2 (102736031): glucose-6-phosphatase 2 [K01084; EC 3.1.3.9]
- G6PC3 (102744847): glucose-6-phosphatase 3 isoform X1 [K01084; EC 3.1.3.9]
- G6PC (102747580): glucose-6-phosphatase [K01084; EC 3.1.3.9]
- PTEN (102744825): phosphatidylinositol 3,4,5-trisphosphate 3-phosphatase and dual-specificity protein phosphatase PTEN isoform X1 [K01110; EC 3.1.3.16, 3.1.3.48, 3.1.3.67]
- PCK1 (102742573): phosphoenolpyruvate carboxykinase, cytosolic [GTP] [K01596; EC 4.1.1.32]
- PCK2 (102745780): phosphoenolpyruvate carboxykinase [GTP], mitochondrial [K01596; EC 4.1.1.32]
- ACACB (102737604): acetyl-CoA carboxylase 2 [K01946; EC 6.4.1.2, 6.3.4.14, 2.1.3.15]
- NFKB1 (102732435): nuclear factor NF-kappa-B p105 subunit-like [K02580]
- PIK3R2 (102726443): phosphatidylinositol 3-kinase regulatory subunit beta [K02649]
- PIK3R3 (102728383): phosphoinositide-3-kinase regulatory subunit alpha/beta/delta [K02649]
- PIK3R1 (102751021): phosphatidylinositol 3-kinase regulatory subunit alpha isoform X1 [K02649]
- GSK3B (102742516): glycogen synthase kinase-3 beta isoform X1 [K03083; EC 2.7.11.26]
- TNF (102743506): tumor necrosis factor [K03156]
- TNFRSF1A (102739000): tumor necrosis factor receptor superfamily member 1A [K03158]
- RPS6KA6 (102734414): ribosomal protein S6 kinase alpha-6 [K04373; EC 2.7.11.1]
- RPS6KA3 (102742514): ribosomal protein S6 kinase alpha-3 isoform X6 [K04373; EC 2.7.11.1]
- RPS6KA1 (102743205): ribosomal protein S6 kinase alpha-1 [K04373; EC 2.7.11.1]
- MAPK10 (102733548): mitogen-activated protein kinase 10 isoform X1 [K04440; EC 2.7.11.24]
- MAPK8 (102739504): mitogen-activated protein kinase 8 isoform X1 [K04440; EC 2.7.11.24]
- AKT3 (102734291): RAC-gamma serine/threonine-protein kinase isoform X1 [K04456; EC 2.7.11.1]
- AKT2 (102747309): RAC-beta serine/threonine-protein kinase isoform X1 [K04456; EC 2.7.11.1]
- AKT1 (102749871): RAC-alpha serine/threonine-protein kinase isoform X2 [K04456; EC 2.7.11.1]
- INS (102747637): insulin [K04526]
- INSR (102730888): insulin receptor [K04527; EC 2.7.10.1]
- RPS6KB2 (102729021): ribosomal protein S6 kinase beta-2 isoform X1 [K04688; EC 2.7.11.1]
- RPS6KB1 (102729360): ribosomal protein S6 kinase beta-1 [K04688; EC 2.7.11.1]
- STAT3 (102748936): signal transducer and activator of transcription 3 [K04692]
- SOCS3 (102740887): suppressor of cytokine signaling 3 [K04696]
- NFKBIA (102725682): NF-kappa-B inhibitor alpha [K04734]
- RELA (102739707): transcription factor p65 [K04735]
- IL6 (102745902): interleukin-6 isoform X1 [K05405]
- PTPRF (102739399): receptor-type tyrosine-protein phosphatase F [K05695; EC 3.1.3.48]
- PTPN1 (102726478): tyrosine-protein phosphatase non-receptor type 1 [K05696; EC 3.1.3.48]
- CREB1 (102748542): cyclic AMP-responsive element-binding protein 1 isoform X1 [K05870]
- 102730196: protein kinase C delta type [K06068; EC 2.7.11.13]
- PRKCD (102751076): protein kinase C delta type [K06068; EC 2.7.11.13]
- CD36 (102744985): platelet glycoprotein 4 [K06259]
- PPP1CB (102728037): serine/threonine-protein phosphatase PP1-beta catalytic subunit [K06269; EC 3.1.3.16]
- PPP1CA (102739955): serine/threonine-protein phosphatase PP1-alpha catalytic subunit [K06269; EC 3.1.3.16]
- PPP1CC (102744224): serine/threonine-protein phosphatase PP1-gamma catalytic subunit [K06269; EC 3.1.3.16]
- IRS2 (102741876): insulin receptor substrate 2 [K07187]
- PPP1R3B (102726616): protein phosphatase 1 regulatory subunit 3A/B/C/D/E [K07189]
- PPP1R3C (102729715): protein phosphatase 1 regulatory subunit 3A/B/C/D/E [K07189]
- PPP1R3A (102734631): protein phosphatase 1 regulatory subunit 3A/B/C/D/E [K07189]
- PPP1R3E (102747256): protein phosphatase 1 regulatory subunit 3A/B/C/D/E [K07189]
- SLC2A4 (102734794): MFS transporter, SP family, solute carrier family 2 (facilitated glucose transporter), member 4 [K07191]
- SREBF1 (102739431): sterol regulatory element-binding transcription factor 1 [K07197]
- PRKAA1 (102730745): 5'-AMP-activated protein kinase catalytic subunit alpha-1 isoform X1 [K07198; EC 2.7.11.31]
- PRKAA2 (102751042): 5'-AMP-activated protein kinase catalytic subunit alpha-2 isoform X1 [K07198; EC 2.7.11.31]
- PRKAB1 (102741998): 5'-AMP-activated protein kinase, regulatory beta subunit [K07199]
- PRKAB2 (102745734): 5'-AMP-activated protein kinase, regulatory beta subunit [K07199]
- PRKAG1 (102741175): 5'-AMP-activated protein kinase, regulatory gamma subunit [K07200]
- PRKAG2 (102747697): 5'-AMP-activated protein kinase, regulatory gamma subunit [K07200]
- PRKAG3 (102749971): 5'-AMP-activated protein kinase, regulatory gamma subunit [K07200]
- FOXO1 (102738964): forkhead box protein O1 [K07201]
- PPARGC1A (102731204): peroxisome proliferator-activated receptor gamma coactivator 1-alpha isoform X1 [K07202]
- MTOR (102739884): serine/threonine-protein kinase mTOR [K07203; EC 2.7.11.1]
- IKBKB (102750184): inhibitor of nuclear factor kappa-B kinase subunit beta isoform X2 [K07209; EC 2.7.11.10]
- 102736656: tyrosine-protein phosphatase non-receptor type 11-like [K07293; EC 3.1.3.48]
- PTPN11 (102743189): tyrosine-protein phosphatase non-receptor type 11 isoform X2 [K07293; EC 3.1.3.48]
- PPARA (102742943): peroxisome proliferator-activated receptor alpha [K07294]
- SLC2A1 (102743046): solute carrier family 2, facilitated glucose transporter member 1 isoform X1 [K07299]
- SLC2A2 (102746940): MFS transporter, SP family, solute carrier family 2 (facilitated glucose transporter), member 2 [K07593]
- NR1H2 (102739757): liver X receptor beta [K08535]
- NR1H3 (102739263): liver X receptor alpha [K08536]
- SLC27A1 (102738626): solute carrier family 27 (fatty acid transporter), member 1/4 [K08745; EC 6.2.1.-]
- SLC27A4 (102746417): solute carrier family 27 (fatty acid transporter), member 1/4 [K08745; EC 6.2.1.-]
- SLC27A5 (102737843): bile acyl-CoA synthetase isoform X1 [K08748; EC 6.2.1.7]
- SLC27A6 (102732416): solute carrier family 27 (fatty acid transporter), member 6 [K08749]
- CPT1A (102732796): carnitine O-palmitoyltransferase 1, liver isoform [K08765; EC 2.3.1.21]
- 102742042: carnitine O-palmitoyltransferase 1, liver isoform isoform X1 [K08765; EC 2.3.1.21]
- SLC27A3 (102749021): solute carrier family 27 (fatty acid transporter), member 3 [K08772; EC 6.2.1.-]
- CREB3L2 (102735888): cyclic AMP-responsive element-binding protein 3-like protein 2 [K09048]
- CREB3 (102743115): cyclic AMP-responsive element-binding protein 3 isoform X1 [K09048]
- CREB3L4 (102744352): cyclic AMP-responsive element-binding protein 3-like protein 4 isoform X1 [K09048]
- CREB3L3 (102746287): cyclic AMP-responsive element-binding protein 3-like protein 3 isoform X2 [K09048]
- CREB3L1 (102750583): cyclic AMP-responsive element-binding protein 3-like protein 1 [K09048]
- MLXIP (102729864): MAX-like protein X [K09113]
- MLXIPL (102743633): MAX-like protein X [K09113]
- OGT (102732434): UDP-N-acetylglucosamine--peptide N-acetylglucosaminyltransferase 110 kDa subunit isoform X1 [K09667; EC 2.4.1.255]
- AGT (102742950): angiotensinogen [K09821]
- NOS3 (102740880): nitric oxide synthase, endothelial [K13242; EC 1.14.13.39]
- 102741156: nitric oxide synthase, endothelial-like [K13242; EC 1.14.13.39]
- OGA (102729315): protein O-GlcNAcase [K15719; EC 3.2.1.169, 2.3.1.48]
- IRS1 (102729040): insulin receptor substrate 1 [K16172]
- CRTC2 (102745382): CREB-regulated transcription coactivator 2 [K16333]
- PTPA (102745218): serine/threonine-protein phosphatase 2A activator [K17605]
- TBC1D4 (102749262): TBC1 domain family member 4 isoform X2 [K17902]
- PPARGC1B (102729965): peroxisome proliferator-activated receptor gamma coactivator 1-beta [K17962]
- PRKCE (102749878): protein kinase C epsilon type [K18050; EC 2.7.11.13]
- PRKCQ (102742385): protein kinase C theta type [K18052; EC 2.7.11.13]
- PRKCZ (102747056): protein kinase C zeta type isoform X1 [K18952; EC 2.7.11.13]
- TRIB3 (102750518): tribbles homolog 3 [K19518]
- CPT1B (102748551): carnitine O-palmitoyltransferase 1, muscle isoform [K19523; EC 2.3.1.21]
- PRKCB (102732903): protein kinase C beta type [K19662; EC 2.7.11.13]

The pathway described above: Insulin resistance - Leptonychotes weddellii (Weddell seal)
KEGG pathway lww04931
Class: Human Diseases > Endocrine and metabolic disease
